Organism: Jannaschia CCS1, genome GCF_000013565.1 (Alphaproteobacteria); 15 of 15 orthologous groups of one pathway present.

- AccA, Acetyl-CoA carboxylase alpha subunit (COG0825; EC 6.4.1.2): JANN_RS02405 (WP_011453599.1, 319 aa)
  hydrogencarbonate + acetyl-CoA + ATP = malonyl-CoA + ADP + phosphate + H(+)
- AccB, Biotin carboxyl carrier protein (COG0511): JANN_RS13755 (WP_011455835.1, 168 aa)
- AccC, Biotin carboxylase (COG0439; EC 6.3.4.14): JANN_RS13760 (WP_011455836.1, 448 aa)
  N(6)-biotinyl-L-lysyl-[protein] + hydrogencarbonate + ATP = N(6)-carboxybiotinyl-L-lysyl-[protein] + ADP + phosphate + H(+)
- AccD, Acetyl-CoA carboxylase beta subunit (COG0777; EC 6.4.1.2): JANN_RS00305 (WP_011453186.1, 318 aa)
  hydrogencarbonate + acetyl-CoA + ATP = malonyl-CoA + ADP + phosphate + H(+)
- FabD, Malonyl CoA-acyl carrier protein transacylase (COG0331; EC 2.3.1.39): JANN_RS08225 (WP_011454746.1, 313 aa)
  holo-[ACP] + malonyl-CoA = malonyl-[ACP] + CoA
- FabH, 3-oxoacyl-[acyl-carrier-protein] synthase III (COG0332; EC 2.3.1.41;EC 2.3.1.180): JANN_RS09050 (WP_011454906.1, 326 aa), JANN_RS16825 (WP_011456439.1, 374 aa)
  a fatty acyl-[ACP] + malonyl-[ACP] + H(+) = a 3-oxoacyl-[ACP] + holo-[ACP] + CO2; malonyl-[ACP] + acetyl-CoA + H(+) = 3-oxobutanoyl-[ACP] + CO2 + CoA
- FabG, 3-oxoacyl-[acyl-carrier-protein] reductase (COG1028; EC 1.1.1.100): JANN_RS02500 (WP_011453618.1, 240 aa), JANN_RS03370 (WP_011453789.1, 254 aa), JANN_RS03925 (WP_011453899.1, 246 aa), JANN_RS05615 (WP_011454230.1, 251 aa), JANN_RS06140 (WP_011454331.1, 259 aa), JANN_RS06710 (WP_011454446.1, 229 aa), JANN_RS06725 (WP_011454448.1, 244 aa), JANN_RS06830 (WP_011454469.1, 241 aa), JANN_RS07095 (WP_011454523.1, 253 aa), JANN_RS07390 (WP_011454582.1, 240 aa), JANN_RS07400 (WP_011454584.1, 235 aa), JANN_RS07740 (WP_011454649.1, 336 aa), JANN_RS08235 (WP_011454748.1, 245 aa), JANN_RS08630 (WP_044006557.1, 223 aa), JANN_RS10665 (WP_011455227.1, 244 aa), JANN_RS11485 (WP_011455390.1, 254 aa), JANN_RS11495 (WP_044006693.1, 249 aa), JANN_RS11525 (WP_011455398.1, 259 aa), JANN_RS11695 (WP_011455432.1, 261 aa), JANN_RS12010 (WP_011455495.1, 251 aa), JANN_RS12720 (WP_011455633.1, 199 aa), JANN_RS13155 (WP_011455713.1, 700 aa), JANN_RS13270 (WP_011455736.1, 257 aa), JANN_RS14735 (WP_011456027.1, 255 aa), JANN_RS16165 (WP_011456311.1, 217 aa), JANN_RS16635 (WP_011456402.1, 253 aa), JANN_RS19125 (WP_011456890.1, 259 aa), JANN_RS19180 (WP_011456901.1, 248 aa), JANN_RS19315 (WP_011456927.1, 233 aa), JANN_RS19420 (WP_011456948.1, 256 aa), JANN_RS19665 (WP_011456997.1, 269 aa), JANN_RS19860 (WP_011457034.1, 257 aa), JANN_RS19915 (WP_011457044.1, 236 aa)
  a (3R)-hydroxyacyl-[ACP] + NADP(+) = a 3-oxoacyl-[ACP] + NADPH + H(+)
- FabA, 3-hydroxymyristoyl/3-hydroxydecanoyl-[acyl carrier protein] dehydratase (COG0764; EC 4.2.1.59): JANN_RS08375 (WP_011454775.1, 169 aa), JANN_RS12405 (WP_011455572.1, 161 aa)
  a (3R)-hydroxyacyl-[ACP] = a (2E)-enoyl-[ACP] + H2O
- FabI, Enoyl-[acyl-carrier-protein] reductase (COG0623; EC 1.3.1.9): JANN_RS08395 (WP_011454779.1, 262 aa), JANN_RS12530 (WP_166486261.1, 269 aa)
  a 2,3-saturated acyl-[ACP] + NAD(+) = a (2E)-enoyl-[ACP] + NADH + H(+)
- FabB, 3-oxoacyl-[acyl-carrier-protein] synthase (COG0304; EC 2.3.1.41): JANN_RS08250 (WP_011454751.1, 418 aa), JANN_RS08390 (WP_011454778.1, 409 aa), JANN_RS10880 (WP_011455269.1, 401 aa)
  a fatty acyl-[ACP] + malonyl-[ACP] + H(+) = a 3-oxoacyl-[ACP] + holo-[ACP] + CO2
- PaaJ, Acetyl-CoA acetyltransferase (COG0183; EC 2.3.1.9): JANN_RS01335 (WP_011453388.1, 391 aa), JANN_RS02505 (WP_011453619.1, 391 aa), JANN_RS03300 (WP_011453775.1, 401 aa), JANN_RS03390 (WP_011453793.1, 393 aa), JANN_RS06780 (WP_011454459.1, 391 aa), JANN_RS15080 (WP_011456096.1, 403 aa), JANN_RS20570 (WP_011457163.1, 387 aa)
  2 acetyl-CoA = acetoacetyl-CoA + CoA
- FadB, 3-hydroxyacyl-CoA dehydrogenase (COG1250; EC 1.1.1.35): JANN_RS02755 (WP_011453669.1, 292 aa), JANN_RS03430 (WP_011453801.1, 687 aa), JANN_RS15090 (WP_011456098.1, 733 aa), JANN_RS19385 (WP_011456941.1, 466 aa)
  a (3S)-3-hydroxyacyl-CoA + NAD(+) = a 3-oxoacyl-CoA + NADH + H(+)
- CaiD, Enoyl-CoA hydratase/carnithine racemase (COG1024; EC 4.2.1.17;EC 4.2.1.149): JANN_RS02070 (WP_011453532.1, 203 aa), JANN_RS03375 (WP_011453790.1, 250 aa), JANN_RS03405 (WP_011453796.1, 549 aa), JANN_RS03430 (WP_011453801.1, 687 aa), JANN_RS05855 (WP_166486069.1, 262 aa), JANN_RS06735 (WP_044006463.1, 266 aa), JANN_RS09675 (WP_011455030.1, 346 aa), JANN_RS10910 (WP_011455275.1, 258 aa), JANN_RS12300 (WP_011455551.1, 262 aa), JANN_RS15090 (WP_011456098.1, 733 aa), JANN_RS18995 (WP_011456864.1, 257 aa), JANN_RS19370 (WP_011456938.1, 264 aa), JANN_RS19955 (WP_011457052.1, 254 aa), JANN_RS21385 (WP_011457324.1, 258 aa)
  (1) a 4-saturated-(3S)-3-hydroxyacyl-CoA = a (3E)-enoyl-CoA + H2O. (2) a (3S)-3-hydroxyacyl-CoA = a (2E)-enoyl-CoA + H2O; (R)-carnitinyl-CoA = crotonobetainyl-CoA + H2O
- CaiA, Acyl-CoA dehydrogenase (COG1960; EC 1.3.99.-): JANN_RS02690 (WP_011453656.1, 560 aa), JANN_RS05805 (WP_011454266.1, 386 aa), JANN_RS06435 (WP_011454388.1, 398 aa), JANN_RS06740 (WP_011454451.1, 383 aa), JANN_RS07610 (WP_011454626.1, 346 aa), JANN_RS07615 (WP_011454627.1, 393 aa), JANN_RS09680 (WP_011455031.1, 381 aa), JANN_RS14250 (WP_011455932.1, 411 aa), JANN_RS14260 (WP_254656246.1, 410 aa), JANN_RS15050 (WP_011456091.1, 591 aa), JANN_RS15550 (WP_011456190.1, 404 aa), JANN_RS19360 (WP_011456936.1, 386 aa), JANN_RS19725 (WP_044007820.1, 558 aa)
- AcpP, Acyl carrier protein (COG0236): JANN_RS08240 (WP_011454749.1, 77 aa), JANN_RS10875 (WP_254656325.1, 101 aa), JANN_RS13275 (WP_084812494.1, 927 aa)

Pathway or system: Fatty acids biosynthesis.
